# Viral life cycle - HIV-1 - Pocillopora damicornis (lace coral)
KEGG pathway pdam03250
Organism: Pocillopora damicornis (lace coral) (Eukaryotes > Animals > other Eumetazoa > Cnidarians)
Derived from the reference map by orthology, which does not show that the pathway is active here.
Class: Genetic Information Processing > Information processing in viruses

[Interactions and regulation (reference wiring, genes placed by orthology)]
- 113683923 [HGS] binds 113677805 [TSG101]/113668979 [TSG101].
- 113677238 [TRPO3] binds 113664788 [CPSF6_7].
- 113664788 [CPSF6_7] binds 113677238 [TRPO3].
- 113681045 [RAN] binds 113678597 [XPO1].
- 113677935 [AFF4] binds 113669094 [CDK9], 113672326 [CCNT], 113681608 [ELL] and 113681609 [MLLT1_3].
- 113669094 [CDK9] phosphorylates 113672401 [WHSC2] group (113672401 [WHSC2], 113679968 [COBRA1], 113673964 [TH1L], 113677161 [RDBP]) and 113683914 [SUPT4H1]/113666016 [SUPT5H].

[Genes]
- 113680954: protein bicaudal D homolog 2-like [K18739]
- 113664699: deoxynucleoside triphosphate triphosphohydrolase SAMHD1-like isoform X1 [K22544; EC 3.1.5.-]
- 113676991: peptidyl-prolyl cis-trans isomerase NIMA-interacting 1-like [K09578; EC 5.2.1.8]
- 113684839: SWI/SNF-related matrix-associated actin-dependent regulator of chromatin subfamily B member 1-like [K11648]
- 113664788: cleavage and polyadenylation specificity factor subunit 6-like [K14398]
- 113677238: transportin-3-like [K15436]
- 113670281: nuclear pore complex protein Nup153-like [K14296]
- 113676806: histone acetyltransferase p300-like [K04498; EC 2.3.1.48]
- 113674878: histone acetyltransferase KAT2A-like [K06062; EC 2.3.1.48]
- 113669094: cyclin-dependent kinase 9-like isoform X1 [K02211; EC 2.7.11.22, 2.7.11.23]
- 113672326: cyclin-T1-like [K15188]
- 113677935: AF4/FMR2 family member 4-like isoform X1 [K15185]
- 113681608: RNA polymerase II elongation factor ELL2-like [K15183]
- 113681609: protein AF-9-like [K15187]
- 113672401: negative elongation factor A-like [K15179]
- 113679968: negative elongation factor B-like [K15180]
- 113673964: negative elongation factor C/D-like [K15181]
- 113677161: negative elongation factor E-like [K15182]
- 113683914: transcription elongation factor SPT4-A-like [K15171]
- 113666016: transcription elongation factor SPT5-like [K15172]
- 113678597: exportin-1-like [K14290]
- 113681045: GTP-binding nuclear protein Ran [K07936]
- 113670141: furin-like [K01349; EC 3.4.21.75]
- 113678907: PC3-like endoprotease variant A [K01349; EC 3.4.21.75]
- 113675595: probable serine incorporator [K25655]
- 113683923: hepatocyte growth factor-regulated tyrosine kinase substrate-like isoform X1 [K12182]
- 113677805: tumor susceptibility gene 101 protein-like [K12183]
- 113668979: tumor susceptibility gene 101 protein-like [K12183]
- 113666074: charged multivesicular body protein 6-A-like [K12195]
- 113679221: charged multivesicular body protein 4b-like [K12194]
- 113677080: charged multivesicular body protein 4b-like [K12194]
- 113664735: programmed cell death 6-interacting protein-like [K12200]
- 113685330: vacuolar protein sorting-associated protein 4B-like isoform X1 [K12196]
- 113679314: vacuolar protein sorting-associated protein 4B-like [K12196]
